# Phagosome - Plasmodium cynomolgi
KEGG pathway pcy04145
Organism: Plasmodium cynomolgi (Eukaryotes > Protists > Alveolates > Apicomplexans)
Projected from a reference pathway through KEGG orthologs, so not all of it need apply to this organism.
Class: Cellular Processes > Transport and catabolism

[Genes]
- PCYB_082970: vesicle transport protein Sec22 [K08517]
- PCYB_102640: phosphatidylinositol 3-kinase [K00914; EC 2.7.1.137]
- PCYB_142140: vacuolar ATP synthase catalytic subunit
- PCYB_031390: vacuolar ATP synthase subunit b [K02147]
- PCYB_021790: vacuolar ATP synthase subunit
